MapMan bin: RNA biosynthesis > RNA polymerase II-dependent transcription > transcription elongation > PAF1C transcription initiation and elongation complex > component VIP4/LEO1
Species: Digitaria exilis
Database: MapMan bin assignment (PLAZA 5.0)
Identifier: 15.3.5.1.2
Parent bin: RNA biosynthesis > RNA polymerase II-dependent transcription > transcription elongation > PAF1C transcription initiation and elongation complex

Genes assigned to this bin (1):
- Dexi2B01G0000760
